One subsystem of Path2Models BMID000000140786, a genome-scale metabolic model of Burkholderia phytofirmans (strain DSM 17436 / PsJN): 1 reaction and 10 genes.
The model assigns no subsystems; reactions are grouped by the KEGG pathway of their KEGG reaction, so a group may be only a fragment of its pathway. Arrows are two-way because the pipeline did not curate directions.

1. FMNH2:NAD+ oxidoreductase, EC 1.5.1.-, 1.5.1.29, 1.5.1.39, 1.5.1.41, 1.5.1.42
   2 H(+) + NADH(2-) + flavin mononucleotide ⇌ FMNH2 + NAD(+)  (intracellular)
   Genes: Bphyt_5706 or MetaCyc_GJEX_4158_MONOMER or MetaCyc_GJEX_4458_MONOMER or MetaCyc_GJEX_5139_MONOMER or MetaCyc_GJEX_5196_MONOMER or MetaCyc_GJEX_5394_MONOMER or MetaCyc_GJEX_5555_MONOMER or MetaCyc_GJEX_5877_MONOMER or MetaCyc_GJEX_2691_MONOMER or MetaCyc_GJEX_3990_MONOMER
   KEGG R05705

Subsystem: Biosynthesis of type II polyketide products